Spermidine biosynthesis in Paenacidovorax monticola

Class: Amine and polyamine biosynthesis. Proteins placed by automatic annotation (unreviewed entries).

Sub-pathway: spermidine from putrescine
Step 1 of 1: spermidine synthase (EC 2.5.1.16). Genes: speE (H9L24_16225, A0A7H0HDC2)
  S-adenosyl 3-(methylsulfanyl)propylamine + putrescine = S-methyl-5'-thioadenosine + spermidine + H(+) [RHEA:12721]
